# Platelet activation - Camelus dromedarius (Arabian camel)
KEGG pathway cdk04611
Organism: Camelus dromedarius (Arabian camel) (Eukaryotes > Animals > Mammals > Artiodactyla)
The steps and any description are KEGG's general ones. This genome's genes are matched to them by orthology.
Class: Organismal Systems > Immune system

Platelets play a key and beneficial role for primary hemostasis on the disruption of the integrity of vessel wall. Platelet adhesion and activation at sites of vascular wall injury is initiated by adhesion to adhesive macromolecules, such as collagen and von Willebrand factor (vWF), or by soluble platelet agonists, such as ADP, thrombin, and thromboxane A2. Different receptors are stimulated by various agonists, almost converging in increasing intracellular Ca2+ concentration that stimulate platelet shape change and granule secretion and ultimately induce the "inside-out" signaling process leading to activation of the ligand-binding function of integrin alpha IIb beta 3. Binding of alpha IIb beta 3 to its ligands, mainly fibrinogen, mediates platelet adhesion and aggregation and triggers "outside-in" signaling, resulting in platelet spreading, additional granule secretion, stabilization of platelet adhesion and aggregation, and clot retraction.

[Interactions and regulation (reference wiring, genes placed by orthology)]
Thromboxane A2 activates TBXA2R.
TBXA2R activates GNA13 and 105087414 [GNAQ].
GNA13 activates ARHGEF1/ARHGEF12.
ARHGEF1/ARHGEF12 activates RHOA.
RHOA activates ROCK1/ROCK2.
ROCK1/ROCK2 activates PPP1CB group (PPP1CB, PPP1CC, PPP1CA, PPP1R12A) by phosphorylation.
PPP1CB group activates 105086067 [MYL12]/105086071 [MYL12] by dephosphorylation.
105087414 [GNAQ] activates PLCB2 group (PLCB2, PLCB1, PLCB4, PLCB3).
PLCB2 group activates D-myo-Inositol 1,4,5-trisphosphate and Diacylglycerol.
D-myo-Inositol 1,4,5-trisphosphate activates ITPR1/ITPR2/ITPR3.
Diacylglycerol activates PRKCZ/PRKCI and RASGRP1/RASGRP2.
RASGRP1/RASGRP2 activates RAP1A/RAP1B.
RASGRP1/RASGRP2 indirectly activates PLA2G4B group (PLA2G4B, PLA2G4A, PLA2G4E, PLA2G4F, PLA2G4D).
RAP1A/RAP1B activates APBB1IP.
APBB1IP activates TLN2/TLN1.
TLN2/TLN1 activates ITGA2B/ITGB3.
ITGA2B/ITGB3 activates GNA13.
ITGA2B/ITGB3 binds FGA/FGB/FGG.
GNA13 activates SRC.
SRC activates ARHGAP35 by phosphorylation.
SRC activates 105105394 [FCGR2A].
ARHGAP35 inhibits RHOA.
105105394 [FCGR2A] activates SYK/105105766 [SYK]/116149854 [SYK].
SYK/105105766 [SYK]/116149854 [SYK] activates PLCG2.
PLCG2 activates D-myo-Inositol 1,4,5-trisphosphate and Diacylglycerol.
PLA2G4B group activates Arachidonate.
PRKCZ/PRKCI activates RAP1A/RAP1B.
F2 activates F2R/F2RL3.
F2R/F2RL3 activates GNA13 and 105087414 [GNAQ].
ATP activates P2RX1.
STIM1 indirectly activates ORAI1.
ADP activates P2RX1, P2RY1 and P2RY12.
P2RY1 activates 105087414 [GNAQ].
P2RY12 activates GNAI3/GNAI2/GNAI1.
GNAI3/GNAI2/GNAI1 activates PIK3CG/PIK3R5/PIK3R6.
GNAI3/GNAI2/GNAI1 inhibits ADCY1 group (ADCY1, ADCY2, ADCY3, ADCY4, ADCY5, ADCY6, ADCY7, ADCY8, ADCY9).
ADCY1 group activates 3',5'-Cyclic AMP.
3',5'-Cyclic AMP inhibits ITPR1/ITPR2/ITPR3.
3',5'-Cyclic AMP activates PRKACB/PRKACA.
PRKACB/PRKACA activates VASP by phosphorylation.
VASP activates ACTB group (ACTB, ACTG1, 105104077 [ACTB_G1], 105105716 [ACTB_G1], 116150665 [ACTB_G1]).
ACTB group activates ITGA2B/ITGB3.
Calcium cation activates MYLK4 group (MYLK4, MYLK, MYLK3, MYLK2) and RASGRP1/RASGRP2.
MYLK4 group activates 105086067 [MYL12]/105086071 [MYL12] by phosphorylation.
FERMT3 activates ITGA2B/ITGB3.
COL1A2/COL1A1/COL3A1 activates GP6 and ITGA2/ITGB1.
GP6 binds LYN, FYN and FCER1G.
FCER1G binds SYK/105105766 [SYK]/116149854 [SYK].
FCER1G activates PIK3CA group (PIK3CA, PIK3CB, PIK3CD, PIK3R1, PIK3R3, PIK3R2).
PIK3CA group indirectly activates the complex of LCP2 + BTK + PLCG2 and AKT2/AKT3/AKT1.
AKT2/AKT3/AKT1 activates NOS3 by phosphorylation.
NOS3 activates Nitric oxide.
Nitric oxide activates GUCY1A2 group (GUCY1A2, GUCY1A1, GUCY1B1, 105091014 [GUCY1B]).
GUCY1A2 group activates 3',5'-Cyclic GMP.
3',5'-Cyclic GMP activates PRKG1/PRKG2.
PRKG1/PRKG2 activates MAPK11 group (MAPK11, MAPK12, MAPK13, MAPK14).
MAPK11 group activates MAPK1/MAPK3.
MAPK1/MAPK3 indirectly activates PLA2G4B group.
FYN activates FCER1G by phosphorylation.
LYN activates FCER1G by phosphorylation.
ITGA2/ITGB1 activates PIK3CA group.
Prostaglandin I2 activates PTGIR.
PTGIR activates GNAS/105095655 [GNAS].
GNAS/105095655 [GNAS] activates ADCY1 group.
Phosphatidylinositol-3,4,5-trisphosphate activates RASGRP1/RASGRP2 and AKT2/AKT3/AKT1.
ADAMTS13 inhibits VWF.
VWF activates the complex of GP1BA + GP1BB + GP9 + GP5.
The complex of GP1BA + GP1BB + GP9 + GP5 binds LYN.
The complex of GP1BA + GP1BB + GP9 + GP5 activates PIK3CA group.
PTGS1 activates Prostaglandin H2 and Prostaglandin G2.
TBXAS1 activates Thromboxane A2.

[Genes]
PTGS1 (105104317): prostaglandin G/H synthase 1 [K00509; EC 1.14.99.1]
MYLK4 (105086549): myosin light chain kinase family member 4 isoform X1 [K00907; EC 2.7.11.18]
MYLK (105090282): myosin light chain kinase, smooth muscle isoform X1 [K00907; EC 2.7.11.18]
MYLK3 (105091178): myosin light chain kinase 3 isoform X1 [K00907; EC 2.7.11.18]
MYLK2 (105100824): myosin light chain kinase 2, skeletal/cardiac muscle isoform X2 [K00907; EC 2.7.11.18]
PIK3CA (105085928): phosphatidylinositol 4,5-bisphosphate 3-kinase catalytic subunit alpha isoform [K00922; EC 2.7.1.153]
PIK3CB (105086305): phosphatidylinositol 4,5-bisphosphate 3-kinase catalytic subunit beta isoform [K00922; EC 2.7.1.153]
PIK3CD (105107003): phosphatidylinositol 4,5-bisphosphate 3-kinase catalytic subunit delta isoform [K00922; EC 2.7.1.153]
F2 (105106867): LOW QUALITY PROTEIN: prothrombin [K01313; EC 3.4.21.5]
TBXAS1 (105091642): thromboxane-A synthase [K01832; EC 5.3.99.5]
PIK3R1 (105084758): phosphatidylinositol 3-kinase regulatory subunit alpha isoform X1 [K02649]
PIK3R3 (105092913): phosphatidylinositol 3-kinase regulatory subunit gamma isoform X2 [K02649]
PIK3R2 (105101867): phosphatidylinositol 3-kinase regulatory subunit beta isoform X1 [K02649]
VWF (105098230): von Willebrand factor [K03900]
FGA (105089287): fibrinogen alpha chain [K03903]
FGB (105089288): fibrinogen beta chain [K03904]
FGG (105089286): fibrinogen gamma chain isoform X1 [K03905]
F2R (105084810): proteinase-activated receptor 1 isoform X1 [K03914]
F2RL3 (105101898): proteinase-activated receptor 4 [K04236]
PTGIR (105104027): prostacyclin receptor [K04263]
TBXA2R (105102653): thromboxane A2 receptor [K04264]
P2RY1 (105094987): P2Y purinoceptor 1 [K04270]
P2RY12 (105094705): P2Y purinoceptor 12 [K04298]
PRKACB (105095035): cAMP-dependent protein kinase catalytic subunit beta isoform X1 [K04345; EC 2.7.11.11]
PRKACA (105100776): cAMP-dependent protein kinase catalytic subunit alpha [K04345; EC 2.7.11.11]
RASGRP1 (105096898): RAS guanyl-releasing protein 1 [K04350]
RAP1A (105102039): ras-related protein Rap-1A [K04353]
MAPK1 (105095214): mitogen-activated protein kinase 1 [K04371; EC 2.7.11.24]
MAPK3 (105102769): mitogen-activated protein kinase 3 [K04371; EC 2.7.11.24]
MAPK11 (105090355): mitogen-activated protein kinase 11 [K04441; EC 2.7.11.24]
MAPK12 (105090356): mitogen-activated protein kinase 12 isoform X1 [K04441; EC 2.7.11.24]
MAPK13 (105101337): mitogen-activated protein kinase 13 isoform X2 [K04441; EC 2.7.11.24]
MAPK14 (105101338): mitogen-activated protein kinase 14 isoform X1 [K04441; EC 2.7.11.24]
AKT2 (105093393): RAC-beta serine/threonine-protein kinase isoform X1 [K04456; EC 2.7.11.1]
AKT3 (105099264): RAC-gamma serine/threonine-protein kinase isoform X3 [K04456; EC 2.7.11.1]
AKT1 (105104845): RAC-alpha serine/threonine-protein kinase isoform X1 [K04456; EC 2.7.11.1]
RHOA (105087723): transforming protein RhoA [K04513]
ROCK1 (105086272): rho-associated protein kinase 1 [K04514; EC 2.7.11.39]
GNAI3 (105085647): guanine nucleotide-binding protein G(i) subunit alpha [K04630]
GNAI2 (105087520): guanine nucleotide-binding protein G(i) subunit alpha-2 [K04630]
GNAI1 (105100375): guanine nucleotide-binding protein G(i) subunit alpha-1 [K04630]
105095655: neuroendocrine secretory protein 55 [K04632]
GNAS (105095656): LOW QUALITY PROTEIN: guanine nucleotide-binding protein G(s) subunit alpha isoforms XLas [K04632]
105087414: guanine nucleotide-binding protein G(q) subunit alpha isoform X1 [K04634]
GNA13 (105085708): LOW QUALITY PROTEIN: guanine nucleotide-binding protein subunit alpha-13 [K04639]
ITPR1 (105093156): inositol 1,4,5-trisphosphate receptor type 1 isoform X2 [K04958]
ITPR2 (105102013): inositol 1,4,5-trisphosphate receptor type 2 [K04959]
ITPR3 (105101373): inositol 1,4,5-trisphosphate receptor type 3 isoform X1 [K04960]
P2RX1 (105095744): P2X purinoceptor 1 [K05215]
105104077: actin-like [K05692]
ACTB (105104247): actin, cytoplasmic 1 [K05692]
105105716: actin, cytoplasmic 2 [K05692]
116150665: actin, cytoplasmic 1-like [K05692]
ACTG1 (116157849): LOW QUALITY PROTEIN: actin, cytoplasmic 2 [K05692]
FYN (105099211): tyrosine-protein kinase Fyn isoform X3 [K05703; EC 2.7.10.2]
SRC (105084996): proto-oncogene tyrosine-protein kinase Src isoform X1 [K05704; EC 2.7.10.2]
ITGB1 (105100650): integrin beta-1 isoform X1 [K05719]
ARHGAP35 (105104034): rho GTPase-activating protein 35 isoform X1 [K05732]
LYN (105097055): tyrosine-protein kinase Lyn isoform X1 [K05854; EC 2.7.10.2]
105105766: LOW QUALITY PROTEIN: tyrosine-protein kinase SYK [K05855; EC 2.7.10.2]
SYK (105106413): tyrosine-protein kinase SYK isoform X1 [K05855; EC 2.7.10.2]
116149854: LOW QUALITY PROTEIN: tyrosine-protein kinase SYK-like [K05855; EC 2.7.10.2]
PLCB2 (105096910): LOW QUALITY PROTEIN: 1-phosphatidylinositol 4,5-bisphosphate phosphodiesterase beta-2 [K05858; EC 3.1.4.11]
PLCB1 (105101292): 1-phosphatidylinositol 4,5-bisphosphate phosphodiesterase beta-1 isoform X1 [K05858; EC 3.1.4.11]
PLCB4 (105101500): 1-phosphatidylinositol 4,5-bisphosphate phosphodiesterase beta-4 isoform X1 [K05858; EC 3.1.4.11]
PLCB3 (105101545): 1-phosphatidylinositol 4,5-bisphosphate phosphodiesterase beta-3 isoform X4 [K05858; EC 3.1.4.11]
PLCG2 (105089440): 1-phosphatidylinositol 4,5-bisphosphate phosphodiesterase gamma-2 isoform X1 [K05859; EC 3.1.4.11]
PRKCI (105085957): protein kinase C iota type [K06069; EC 2.7.11.13]
COL1A2 (105088734): collagen alpha-2(I) chain [K06236]
COL1A1 (105104820): collagen alpha-1(I) chain isoform X1 [K06236]
GP5 (105101318): platelet glycoprotein V [K06260]
GP1BA (105101484): platelet glycoprotein Ib alpha chain [K06261]
GP1BB (105106454): platelet glycoprotein Ib beta chain [K06262]
GP9 (116158307): platelet glycoprotein IX [K06263]
GP6 (105098773): platelet glycoprotein VI [K06264]
PPP1CB (105098564): serine/threonine-protein phosphatase PP1-beta catalytic subunit [K06269; EC 3.1.3.16]
PPP1CC (105102484): serine/threonine-protein phosphatase PP1-gamma catalytic subunit isoform X1 [K06269; EC 3.1.3.16]
PPP1CA (105104430): LOW QUALITY PROTEIN: serine/threonine-protein phosphatase PP1-alpha catalytic subunit [K06269; EC 3.1.3.16]
PPP1R12A (105084895): protein phosphatase 1 regulatory subunit 12A isoform X1 [K06270]
TLN2 (105095822): talin-2 isoform X1 [K06271]
TLN1 (105102295): talin-1 isoform X1 [K06271]
VASP (105095447): vasodilator-stimulated phosphoprotein isoform X1 [K06274]
105105394: low affinity immunoglobulin gamma Fc region receptor II isoform X2 [K06472]
ITGA2B (105094425): integrin alpha-IIb precursor [K06476]
ITGA2 (105084263): integrin alpha-2 [K06481]
ITGB3 (105090426): integrin beta-3 isoform X1 [K06493]
LCP2 (105089386): lymphocyte cytosolic protein 2 isoform X1 [K07361]
BTK (105085487): tyrosine-protein kinase BTK [K07370; EC 2.7.10.2]
PRKG1 (105085256): cGMP-dependent protein kinase 1 isoform X1 [K07376; EC 2.7.11.12]
ARHGEF12 (105090126): rho guanine nucleotide exchange factor 12 isoform X1 [K07532]
RAP1B (105101089): ras-related protein Rap-1b [K07836]
FCER1G (105100105): high affinity immunoglobulin epsilon receptor subunit gamma [K07983]
ADCY1 (105095715): adenylate cyclase type 1 [K08041; EC 4.6.1.1]
ADCY2 (105094039): LOW QUALITY PROTEIN: adenylate cyclase type 2 [K08042; EC 4.6.1.1]
ADCY3 (105100030): adenylate cyclase type 3 isoform X5 [K08043; EC 4.6.1.1]
ADCY4 (105102432): adenylate cyclase type 4 isoform X1 [K08044; EC 4.6.1.1]
ADCY5 (105090284): LOW QUALITY PROTEIN: adenylate cyclase type 5 [K08045; EC 4.6.1.1]
ADCY6 (105103816): adenylate cyclase type 6 isoform X1 [K08046; EC 4.6.1.1]
ADCY7 (105097528): adenylate cyclase type 7 isoform X1 [K08047; EC 4.6.1.1]
ADCY8 (105096450): adenylate cyclase type 8 isoform X2 [K08048; EC 4.6.1.1]
ADCY9 (105099828): adenylate cyclase type 9 [K08049; EC 4.6.1.1]
SNAP23 (105101738): synaptosomal-associated protein 23 isoform X2 [K08508]
VAMP8 (105104154): vesicle-associated membrane protein 8 isoform X2 [K08512]
ADAMTS13 (105106329): A disintegrin and metalloproteinase with thrombospondin motifs 13 isoform X1 [K08627; EC 3.4.24.87]
GUCY1A2 (105099193): LOW QUALITY PROTEIN: guanylate cyclase soluble subunit alpha-2 [K12318; EC 4.6.1.2]
GUCY1A1 (105101181): guanylate cyclase soluble subunit alpha-1 isoform X1 [K12318; EC 4.6.1.2]
105091014: guanylate cyclase soluble subunit beta-2-like [K12319; EC 4.6.1.2]
GUCY1B1 (105101179): guanylate cyclase soluble subunit beta-1 isoform X1 [K12319; EC 4.6.1.2]
ARHGEF1 (105090229): rho guanine nucleotide exchange factor 1 [K12330]
RASGRP2 (105101557): RAS guanyl-releasing protein 2 isoform X1 [K12361]
105086067: myosin regulatory light chain 12B [K12757]
105086071: myosin regulatory light polypeptide 9 isoform X1 [K12757]
NOS3 (105105831): nitric oxide synthase, endothelial isoform X1 [K13242; EC 1.14.13.39]
ORAI1 (105102512): calcium release-activated calcium channel protein 1 isoform X1 [K16056]
STIM1 (105096529): stromal interaction molecule 1 isoform X4 [K16059]
PLA2G4B (105096850): cytosolic phospholipase A2 beta isoform X2 [K16342; EC 3.1.1.4]
PLA2G4A (105099290): cytosolic phospholipase A2 [K16342; EC 3.1.1.4]
PLA2G4E (105101745): cytosolic phospholipase A2 epsilon isoform X1 [K16342; EC 3.1.1.4]
PLA2G4F (105101759): cytosolic phospholipase A2 zeta isoform X1 [K16342; EC 3.1.1.4]
PLA2G4D (105101760): cytosolic phospholipase A2 delta isoform X1 [K16342; EC 3.1.1.4]
FERMT3 (105101538): fermitin family homolog 3 [K17084]
ROCK2 (105091254): rho-associated protein kinase 2 isoform X1 [K17388; EC 2.7.11.39]
APBB1IP (105102342): amyloid beta A4 precursor protein-binding family B member 1-interacting protein [K17704]
PRKCZ (105105552): protein kinase C zeta type isoform X1 [K18952; EC 2.7.11.13]
PRKG2 (105091814): cGMP-dependent protein kinase 2 [K19477; EC 2.7.11.12]
COL3A1 (105099047): collagen alpha-1(III) chain isoform X1 [K19720]
PIK3CG (105093031): phosphatidylinositol 4,5-bisphosphate 3-kinase catalytic subunit gamma isoform isoform X1 [K21289; EC 2.7.1.153]
PIK3R5 (105098995): phosphoinositide 3-kinase regulatory subunit 5 [K21290]
PIK3R6 (105098997): phosphoinositide 3-kinase regulatory subunit 6 [K21290]
